Lyases: carbon-nitrogen lyases (EC 4.3) in the metabolic network bigg_iYO844 of Bacillus subtilis (strain 168)

- D-serine deaminase (SERD_D): D-serine => pyruvate + NH4(+) [cytoplasm]. Genes: dsdA. EC 4.3.1.18
- L-threonine deaminase (THRD_L): L-threonine => 2-oxobutanoate + NH4(+) [cytoplasm]. Genes: ilvA. EC 4.3.1.19
- Dihydrodipicolinate synthase (DHDPS): pyruvate + L-aspartate 4-semialdehyde => H(+) + (S)-2,3-dihydrodipicolinate + 2 H2O [cytoplasm]. Genes: dapA. EC 4.3.3.7
- Argininosuccinate lyase (ARGSL): H(+) + fumarate + L-arginine <=> Argininosuccinic acid [cytoplasm]. Genes: argH. EC 4.3.2.1
- L-serine deaminase (SERD_L): L-serine => pyruvate + NH4(+) [cytoplasm]. Genes: sdaAA and sdaAB. EC 4.3.1.17
- Imidazole glycerol 3 phosphate synthase (IG3PS_1): 5-[(5-phospho-1-deoxy-D-ribulos-1-ylimino)methylamino]-1-(5-phospho-beta-D-ribosyl)imidazole-4-carboxamide + L-glutamine => 5-amino-1-(5-phospho-beta-D-ribosyl)imidazole-4-carboxamide + D-erythro-1-(imidazol-4-yl)glycerol 3-phosphate + H(+) + L-glutamate [cytoplasm]. Genes: hisF. EC 4.3.2.10
- Adenylosuccinate lyase (ADSL2r): 5-amino-1-(5-phospho-beta-D-ribosyl)imidazole-4-carboxamide + fumarate <=> (2S)-2-[5-amino-1-(5-phospho-beta-D-ribosyl)imidazole-4-carboxamido]succinate [cytoplasm]. Genes: purB. EC 4.3.2.2
- Adenylsuccinate lyase (ADSL1r): N6-(1,2-Dicarboxyethyl)-AMP <=> AMP + 4 H(+) + fumarate [cytoplasm]. Genes: purB. EC 4.3.2.2
- Histidase r (HISDr): L-histidine <=> urocanate + NH4(+) [cytoplasm]. Genes: hutH. EC 4.3.1.3
- L-aspartase (ASPT): L-aspartate => NH4(+) + fumarate [cytoplasm]. Genes: ansB. EC 4.3.1.1
- Ethanolamine ammonia-lyase (ETHAAL): ethanolamine => NH4(+) + acetaldehyde [cytoplasm]. EC 4.3.1.7
